Protein glycosylation in Potamotrygon motoro

Class: Protein modification. Proteins placed by automatic annotation (unreviewed entries).

Member: glucosylceramide beta-1,4-galactosyltransferase (EC 2.4.1.274). Genes: B4GALT6 (A0A5J6SEC4)
  a beta-D-glucosyl-(1<->1')-N-acylsphing-4-enine + UDP-alpha-D-galactose = a beta-D-Gal-(1->4)-beta-D-Glc-(1<->1)-Cer(d18:1(4E)) + UDP + H(+) [RHEA:31495]
